CTP biosynthesis via de novo pathway in Solihabitans fulvus

Class: Pyrimidine metabolism. Proteins placed by automatic annotation (unreviewed entries).

Sub-pathway: UDP from UMP (UMPK route)
Step 1 of 1: UMP kinase (EC 2.7.4.22). Genes: pyrH (F0L68_19760, A0A5B2XAV2)
  UMP + ATP = UDP + ADP [RHEA:24400]

Sub-pathway: CTP from UDP
Step 2 of 2: CTP synthase (glutamine hydrolyzing) (EC 6.3.4.2). Genes: F0L68_31675 (A0A5B2WTC1)
  UTP + L-glutamine + ATP + H2O = CTP + L-glutamate + ADP + phosphate + 2 H(+) [RHEA:26426]
Step 2 of 2: CTP synthase (glutamine hydrolyzing) (EC 6.3.4.2). Genes: pyrG (F0L68_34505, A0A5B2WLJ1)
  UTP + L-glutamine + ATP + H2O = CTP + L-glutamate + ADP + phosphate + 2 H(+) [RHEA:26426]
  UTP + NH4(+) + ATP = CTP + ADP + phosphate + 2 H(+) [RHEA:16597]
  L-glutamine + H2O = L-glutamate + NH4(+) [RHEA:15889]
